Target: Matn4
Organism: Rattus norvegicus (translated from human by orthology)
Evidence: text mining, prediction, high-throughput screens or automatic expansion of pathway diagrams; not curated as such by hand
Identifier: D3ZMS3

Text-mined or predicted regulation:
Transcription factors without a cited paper, each regulates transcription of Matn4: A0A8I5ZMQ8 [ENCODE-proximal, PAZAR, DoRothEA confidence D]; Egr1, Ets1, Mitf [PAZAR, DoRothEA confidence D]